A KEGG organism pathway
Organism: Francisella noatunensis subsp. noatunensis (Prokaryotes > Bacteria > other Gammaproteobacteria > Francisella)
Projected from a reference pathway through KEGG orthologs, so not all of it need apply to this organism.

## Genes
FSC774_04685: hexosaminidase [K12373; EC 3.2.1.52]

This pathway is Other glycan degradation - Francisella noatunensis subsp. noatunensis.
KEGG pathway fnn00511
Class: Metabolism > Glycan biosynthesis and metabolism
